Organism: Candidate division TM6 bacterium GW2011 GWF2 28 16, genome GCA_001029715.1 (Other_Bacteria); 2 of 11 orthologous groups of one pathway present.

- Upp, Uracil phosphoribosyltransferase (COG0035; EC 2.4.2.9): US01_C0001G0262 (AKM81219.1, 210 aa)
- NrdA, Ribonucleotide reductase alpha subunit (COG0209; EC 1.17.4.1): US01_C0001G0128 (AKM81089.1, 726 aa)
Not found in this genome: Cdd (COG0295), SsnA (COG0402), PyrR (COG2065), Udk (COG0572), DeoA (COG0213), NrdB (COG0208), Tdk (COG1435), Udp (COG2820), URH1 (COG1957)

Pathway or system: Pyrimidine salvage.
